Entner-Doudoroff pathway in Chitiniphilus eburneus

Class: Carbohydrate metabolism. Proteins placed by automatic annotation (unreviewed entries).

Member: phosphogluconate dehydratase (EC 4.2.1.12). Genes: edd (FAZ21_18545, A0A4U0PBR9)
  6-phospho-D-gluconate = 2-dehydro-3-deoxy-6-phospho-D-gluconate + H2O [RHEA:17277]
